Pathway: Methane metabolism - Methanothermococcus okinawensis
KEGG pathway mok00680
Organism: Methanothermococcus okinawensis (Prokaryotes > Archaea > Methanobacteriota > Methanothermococcus)
The steps and any description are KEGG's general ones. This genome's genes are matched to them by orthology.
Class: Metabolism > Energy metabolism

Methane is metabolized principally by methanotrophs and methanogens in the global carbon cycle. Methanotrophs consume methane as the only source of carbon, while methanogens produce methane as a metabolic byproduct. Methylotrophs, which are microorganisms that can obtain energy for growth by oxidizing one-carbon compounds, such as methanol and methane, are situated between methanotrophs and methanogens. Methanogens can obtain energy for growth by converting a limited number of substrates to methane under anaerobic conditions. Three types of methanogenic pathways are known: CO2 to methane, methanol to methane, and acetate to methane. Methanogens use 2-mercaptoethanesulfonate (CoM; coenzyme M) as the terminal methyl carrier in methanogenesis and have four enzymes for CoM biosynthesis. Coenzyme B-Coenzyme M heterodisulfide reductase (Hdr), requiring for the final reaction steps of methanogenic pathway, is divided into two types: cytoplasmic HdrABC in most methanogens and membrane-bound HdrED in Methanosarcina species. In methanotrophs and methyltrophs methane is oxidized to form formaldehyde, which is at the diverging point for further oxidation to CO2 for energy source and assimilation for biosynthesis. There are three pathways that convert formaldehyde to C2 or C3 compounds: serine pathway, ribulose monophosphate pathway, and xylulose monophosphate pathway. The first two pathways are found in prokaryotes and the third is found in yeast. As a special case of methylotrophs, various amines can be used as carbon sources in trimethylamine metabolism.

Methanogenesis, CO2 => methane (module M00567, complete in this genome):
(1) CO2 => Formylmethanofuran. Formylmethanofuran + 2 Oxidized ferredoxin + H2O <=> Methanofuran + 2 Reduced ferredoxin + CO2 + 2 H+ (R03015, EC 1.2.7.12). Catalysed by formylmethanofuran dehydrogenase subunit A: Metok_0871; formylmethanofuran dehydrogenase subunit B: Metok_0187, Metok_0819, Metok_1177; formylmethanofuran dehydrogenase subunit C: Metok_0872, Metok_1176; formylmethanofuran dehydrogenase subunit D: Metok_0870; 4Fe-4S ferredoxin: Metok_0867; 4Fe-4S ferredoxin: Metok_0868; 4Fe-4S ferredoxin: Metok_0869; formylmethanofuran dehydrogenase subunit E: Metok_1175, Metok_1281.
(2) Formylmethanofuran => 5-Formyl-5,6,7,8-tetrahydromethanopterin. Formylmethanofuran + 5,6,7,8-Tetrahydromethanopterin <=> Methanofuran + 5-Formyl-5,6,7,8-tetrahydromethanopterin (R03390, EC 2.3.1.101). Catalysed by formylmethanofuran--tetrahydromethanopterin N-formyltransferase: Metok_0159.
(3) 5-Formyl-5,6,7,8-tetrahydromethanopterin <=> 5,10-Methenyltetrahydromethanopterin. 5,10-Methenyltetrahydromethanopterin + H2O <=> 5-Formyl-5,6,7,8-tetrahydromethanopterin + H+ (R03464, EC 3.5.4.27). Catalysed by methenyltetrahydromethanopterin cyclohydrolase: Metok_1590.
(4) 5,10-Methenyltetrahydromethanopterin => 5,10-Methylenetetrahydromethanopterin. 5,10-Methylenetetrahydromethanopterin + Coenzyme F420 + H+ <=> 5,10-Methenyltetrahydromethanopterin + Reduced coenzyme F420 (R04456, EC 1.5.98.1). Catalysed by methylenetetrahydromethanopterin dehydrogenase: Metok_0668. Alternatively: 5,10-Methenyltetrahydromethanopterin + Hydrogen <=> 5,10-Methylenetetrahydromethanopterin + H+ (R04455, EC 1.12.98.2). Catalysed by 5,10-methenyltetrahydromethanopterin hydrogenase: Metok_0558.
(5) 5,10-Methylenetetrahydromethanopterin => 5-Methyl-5,6,7,8-tetrahydromethanopterin. 5,10-Methylenetetrahydromethanopterin + Reduced coenzyme F420 <=> 5-Methyl-5,6,7,8-tetrahydromethanopterin + Coenzyme F420 (R04464, EC 1.5.98.2). Catalysed by 5,10-methylenetetrahydromethanopterin reductase: Metok_0200.
(6) 5-Methyl-5,6,7,8-tetrahydromethanopterin + Coenzyme M <=> 2-(Methylthio)ethanesulfonate. 5-Methyl-5,6,7,8-tetrahydromethanopterin + Coenzyme M + 2 Sodium cation(side 1) <=> 5,6,7,8-Tetrahydromethanopterin + 2-(Methylthio)ethanesulfonate + 2 Sodium cation(side 2) (R04347, EC 7.2.1.4). Catalysed by tetrahydromethanopterin S-methyltransferase subunit A: Metok_0951; tetrahydromethanopterin S-methyltransferase subunit B: Metok_0952; tetrahydromethanopterin S-methyltransferase subunit C: Metok_0953; tetrahydromethanopterin S-methyltransferase subunit D: Metok_0954; tetrahydromethanopterin S-methyltransferase subunit E: Metok_0955; tetrahydromethanopterin S-methyltransferase subunit F: Metok_0950; tetrahydromethanopterin S-methyltransferase subunit G: Metok_0949; tetrahydromethanopterin S-methyltransferase subunit H: Metok_0948.
(7) 2-(Methylthio)ethanesulfonate + Coenzyme B => Methane + Coenzyme M 7-mercaptoheptanoylthreonine-phosphate heterodisulfide. Coenzyme B + 2-(Methylthio)ethanesulfonate <=> Coenzyme M 7-mercaptoheptanoylthreonine-phosphate heterodisulfide + Methane (R04541, EC 2.8.4.1). Catalysed by methyl-coenzyme M reductase alpha subunit: Metok_0956; methyl-coenzyme M reductase beta subunit: Metok_0960; methyl-coenzyme M reductase gamma subunit: Metok_0957.
(8) Coenzyme M 7-mercaptoheptanoylthreonine-phosphate heterodisulfide => Coenzyme B + Coenzyme M. Coenzyme B + Coenzyme M + 2 Oxidized ferredoxin <=> Coenzyme M 7-mercaptoheptanoylthreonine-phosphate heterodisulfide + 2 Reduced ferredoxin + 2 H+ (R11931, EC 1.8.7.3). Catalysed by heterodisulfide reductase subunit A2: Metok_0186, Metok_0823; heterodisulfide reductase subunit B2: Metok_0032; heterodisulfide reductase subunit C2: Metok_0031. Alternatively: Coenzyme B + Coenzyme M + 2 Coenzyme F420 + 2 Reduced ferredoxin + 2 H+ <=> Coenzyme M 7-mercaptoheptanoylthreonine-phosphate heterodisulfide + 2 Reduced coenzyme F420 + 2 Oxidized ferredoxin (R11928, EC 1.8.98.4). Catalysed by heterodisulfide reductase subunit A2: Metok_0186, Metok_0823; heterodisulfide reductase subunit B2: Metok_0032; heterodisulfide reductase subunit C2: Metok_0031. Alternatively: Coenzyme B + Coenzyme M + 2 Reduced ferredoxin + 2 H+ <=> Coenzyme M 7-mercaptoheptanoylthreonine-phosphate heterodisulfide + 2 Oxidized ferredoxin + 2 Hydrogen (R11943, EC 1.8.98.5). Catalysed by heterodisulfide reductase subunit A2: Metok_0186, Metok_0823; heterodisulfide reductase subunit B2: Metok_0032; heterodisulfide reductase subunit C2: Metok_0031; F420-non-reducing hydrogenase large subunit: Metok_0183, Metok_0821; F420-non-reducing hydrogenase iron-sulfur subunit: Metok_0181; F420-non-reducing hydrogenase small subunit: Metok_0182, Metok_0822. Alternatively: Coenzyme B + Coenzyme M + 2 Reduced ferredoxin + 2 CO2 + 2 H+ <=> Coenzyme M 7-mercaptoheptanoylthreonine-phosphate heterodisulfide + 2 Oxidized ferredoxin + 2 Formate (R11944, EC 1.8.98.6). Catalysed by formate dehydrogenase (coenzyme F420) beta subunit: Metok_0189, Metok_1224; heterodisulfide reductase subunit A2: Metok_0186, Metok_0823; heterodisulfide reductase subunit B2: Metok_0032; heterodisulfide reductase subunit C2: Metok_0031; F420-non-reducing hydrogenase iron-sulfur subunit: Metok_0181; formate dehydrogenase (coenzyme F420) alpha subunit: Metok_0188, Metok_1223.

Methanogenesis, acetate => methane (module M00357, complete in this genome):
(1) Acetate <=> Acetyl phosphate. Reaction R00315. No gene is listed for this step.
(2) Acetyl phosphate <=> Acetyl-CoA. Reaction R00230. No gene is listed for this step.
Alternative to steps 1-2: Acetate <=> Acetyl-CoA. ATP + Acetate + CoA <=> AMP + Diphosphate + Acetyl-CoA (R00235, EC 6.2.1.1). Catalysed by acetyl-CoA synthetase: Metok_1401.
(3) Acetyl-CoA => 5-Methyl-5,6,7,8-tetrahydromethanopterin. Acetyl-CoA + 5,6,7,8-Tetrahydromethanopterin <=> CoA + 5-Methyl-5,6,7,8-tetrahydromethanopterin + CO (R09096). Catalysed by acetyl-CoA decarbonylase/synthase, CODH/ACS complex subunit beta: Metok_0742, Metok_0743; acetyl-CoA decarbonylase/synthase, CODH/ACS complex subunit delta: Metok_0141; acetyl-CoA decarbonylase/synthase, CODH/ACS complex subunit gamma: Metok_0142.
(4) 5-Methyl-5,6,7,8-tetrahydromethanopterin + Coenzyme M <=> 2-(Methylthio)ethanesulfonate. Reaction R04347 (Metok_0951, Metok_0952, Metok_0953, Metok_0954, Metok_0955, Metok_0950, Metok_0949, Metok_0948), as in step 6 of module M00567.
(5) 2-(Methylthio)ethanesulfonate + Coenzyme B => Methane + Coenzyme M 7-mercaptoheptanoylthreonine-phosphate heterodisulfide. Reaction R04541 (Metok_0956, Metok_0960, Metok_0957), as in step 7 of module M00567.
(6) Coenzyme M 7-mercaptoheptanoylthreonine-phosphate heterodisulfide => Coenzyme B + Coenzyme M. Reaction R11931 (Metok_0186, Metok_0823, Metok_0032, Metok_0031), as in step 8 of module M00567. Alternatively: Reaction R11928 (Metok_0186, Metok_0823, Metok_0032, Metok_0031), as in step 8 of module M00567. Alternatively: Reaction R11943 (Metok_0186, Metok_0823, Metok_0032, Metok_0031, Metok_0183, Metok_0821, Metok_0181, Metok_0182, Metok_0822), as in step 8 of module M00567. Alternatively: Reaction R11944 (Metok_0189, Metok_1224, Metok_0186, Metok_0823, Metok_0032, Metok_0031, Metok_0181, Metok_0188, Metok_1223), as in step 8 of module M00567.

2-Oxocarboxylic acid chain extension, 2-oxoglutarate => 2-oxoadipate => 2-oxopimelate => 2-oxosuberate (module M00608, complete in this genome):
(1) 2-Oxoglutarate + Acetyl-CoA => (R)-2-Hydroxybutane-1,2,4-tricarboxylate. Acetyl-CoA + H2O + 2-Oxoglutarate <=> (R)-2-Hydroxybutane-1,2,4-tricarboxylate + CoA (R00271, EC 2.3.3.14). Catalysed by methanogen homocitrate synthase: Metok_0640.
(2) (R)-2-Hydroxybutane-1,2,4-tricarboxylate => (Z)-But-1-ene-1,2,4-tricarboxylate. (R)-2-Hydroxybutane-1,2,4-tricarboxylate <=> (Z)-But-1-ene-1,2,4-tricarboxylate + H2O (R03444, EC 4.2.1.114). Catalysed by methanogen homoaconitase large subunit: Metok_0062; methanogen homoaconitase small subunit: Metok_0567.
(3) (Z)-But-1-ene-1,2,4-tricarboxylate => Homoisocitrate. Homoisocitrate <=> (Z)-But-1-ene-1,2,4-tricarboxylate + H2O (R04371, EC 4.2.1.114). Catalysed by methanogen homoaconitase large subunit: Metok_0062; methanogen homoaconitase small subunit: Metok_0567.
Alternative to steps 2-3: (R)-2-Hydroxybutane-1,2,4-tricarboxylate <=> Homoisocitrate (R09720, EC 4.2.1.114). Catalysed by methanogen homoaconitase large subunit: Metok_0062; methanogen homoaconitase small subunit: Metok_0567.
(4) Homoisocitrate => 2-Oxoadipate. Homoisocitrate + NAD+ <=> 2-Oxoadipate + CO2 + NADH + H+ (R01934, EC 1.1.1.87). Catalysed by methanogen homoisocitrate dehydrogenase: Metok_1293.
(5) 2-Oxoadipate + Acetyl-CoA => (R)-(Homo)2-citrate. 2-Oxoadipate + Acetyl-CoA + H2O <=> (R)-(Homo)2-citrate + CoA (R08331, EC 2.3.3.-). Catalysed by methanogen homocitrate synthase: Metok_0640.
(6) (R)-(Homo)2-citrate => cis-(Homo)2-aconitate. (R)-(Homo)2-citrate <=> cis-(Homo)2-aconitate + H2O (R10392, EC 4.2.1.114). Catalysed by methanogen homoaconitase large subunit: Metok_0062; methanogen homoaconitase small subunit: Metok_0567.
(7) cis-(Homo)2-aconitate => (-)-threo-Iso(homo)2-citrate. cis-(Homo)2-aconitate + H2O <=> (-)-threo-Iso(homo)2-citrate (R10393, EC 4.2.1.114). Catalysed by methanogen homoaconitase large subunit: Metok_0062; methanogen homoaconitase small subunit: Metok_0567.
Alternative to steps 6-7: (R)-(Homo)2-citrate <=> (-)-threo-Iso(homo)2-citrate (R10391, EC 4.2.1.114). Catalysed by methanogen homoaconitase large subunit: Metok_0062; methanogen homoaconitase small subunit: Metok_0567.
(8) (-)-threo-Iso(homo)2-citrate => 2-Oxopimelate. (-)-threo-Iso(homo)2-citrate + NAD+ <=> 2-Oxopimelate + CO2 + NADH + H+ (R08214, EC 1.1.1.-). Catalysed by methanogen homoisocitrate dehydrogenase: Metok_1293.
(9) 2-Oxopimelate + Acetyl-CoA => (R)-(Homo)3-citrate. 2-Oxopimelate + Acetyl-CoA + H2O <=> (R)-(Homo)3-citrate + CoA (R08332, EC 2.3.3.-). Catalysed by methanogen homocitrate synthase: Metok_0640.
(10) (R)-(Homo)3-citrate => cis-(Homo)3-aconitate. (R)-(Homo)3-citrate <=> cis-(Homo)3-aconitate + H2O (R10395, EC 4.2.1.114). Catalysed by methanogen homoaconitase large subunit: Metok_0062; methanogen homoaconitase small subunit: Metok_0567.
(11) cis-(Homo)3-aconitate => (-)-threo-Iso(homo)3-citrate. cis-(Homo)3-aconitate + H2O <=> (-)-threo-Iso(homo)3-citrate (R10396, EC 4.2.1.114). Catalysed by methanogen homoaconitase large subunit: Metok_0062; methanogen homoaconitase small subunit: Metok_0567.
Alternative to steps 10-11: (R)-(Homo)3-citrate <=> (-)-threo-Iso(homo)3-citrate (R10394, EC 4.2.1.114). Catalysed by methanogen homoaconitase large subunit: Metok_0062; methanogen homoaconitase small subunit: Metok_0567.
(12) (-)-threo-Iso(homo)3-citrate => 2-Oxosuberate. (-)-threo-Iso(homo)3-citrate + NAD+ <=> 2-Oxosuberate + CO2 + NADH + H+ (R08215, EC 1.1.1.-). Catalysed by methanogen homoisocitrate dehydrogenase: Metok_1293.

F420 biosynthesis, archaea (module M00378, complete in this genome):
(1) 5-Amino-6-(1-D-ribitylamino)uracil => 5-Amino-5-(4-hydroxybenzyl)-6-(D-ribitylimino)-5,6-dihydrouracil. 5-Amino-6-(1-D-ribitylamino)uracil + L-Tyrosine + S-Adenosyl-L-methionine <=> 5-Amino-5-(4-hydroxybenzyl)-6-(D-ribitylimino)-5,6-dihydrouracil + Iminoglycine + L-Methionine + 5'-Deoxyadenosine (R12161, EC 2.5.1.147). Catalysed by 5-amino-6-(D-ribitylamino)uracil---L-tyrosine 4-hydroxyphenyl transferase: Metok_0201.
(2) 5-Amino-5-(4-hydroxybenzyl)-6-(D-ribitylimino)-5,6-dihydrouracil => 7,8-Didemethyl-8-hydroxy-5-deazariboflavin. 5-Amino-5-(4-hydroxybenzyl)-6-(D-ribitylimino)-5,6-dihydrouracil + S-Adenosyl-L-methionine <=> 7,8-Didemethyl-8-hydroxy-5-deazariboflavin + Ammonia + L-Methionine + 5'-Deoxyadenosine (R12162, EC 4.3.1.32). Catalysed by 7,8-didemethyl-8-hydroxy-5-deazariboflavin synthase: Metok_1270.
(3) New starting compound: (2S)-2-Phospholactate => (2S)-Lactyl-2-diphospho-5'-guanosine. (2S)-2-Phospholactate + GTP <=> (2S)-Lactyl-2-diphospho-5'-guanosine + Diphosphate (R09397, EC 2.7.7.68). Catalysed by 2-phospho-L-lactate/phosphoenolpyruvate guanylyltransferase: Metok_0929.
(4) (2S)-Lactyl-2-diphospho-5'-guanosine + 7,8-Didemethyl-8-hydroxy-5-deazariboflavin => Coenzyme F420-0. 7,8-Didemethyl-8-hydroxy-5-deazariboflavin + (2S)-Lactyl-2-diphospho-5'-guanosine <=> Coenzyme F420-0 + GMP (R09398, EC 2.7.8.28). Catalysed by LPPG:FO 2-phospho-L-lactate transferase: Metok_0351.
(5) Coenzyme F420-0 => Coenzyme F420-1. Coenzyme F420-0 + GTP + L-Glutamate <=> Coenzyme F420-1 + GDP + Orthophosphate (R09399, EC 6.3.2.31). Catalysed by coenzyme F420-0:L-glutamate ligase / coenzyme F420-1:gamma-L-glutamate ligase: Metok_0136.
(6) Coenzyme F420-1 => Coenzyme F420. Coenzyme F420-1 + GTP + L-Glutamate <=> Coenzyme F420 + GDP + Orthophosphate (R09400, EC 6.3.2.34). Catalysed by coenzyme F420-0:L-glutamate ligase / coenzyme F420-1:gamma-L-glutamate ligase: Metok_0136.

Coenzyme M biosynthesis (module M00358, complete in this genome):
(1) Phosphoenolpyruvate => (2R)-O-Phospho-3-sulfolactate. (2R)-O-Phospho-3-sulfolactate <=> Sulfite + Phosphoenolpyruvate (R07476, EC 4.4.1.19). Catalysed by phosphosulfolactate synthase: Metok_0167.
(2) (2R)-O-Phospho-3-sulfolactate => (2R)-3-Sulfolactate. (2R)-O-Phospho-3-sulfolactate + H2O <=> (2R)-3-Sulfolactate + Orthophosphate (R05789, EC 3.1.3.71). Catalysed by 2-phosphosulfolactate phosphatase: Metok_0647.
(3) (2R)-3-Sulfolactate => 3-Sulfopyruvate. (2R)-3-Sulfolactate + NAD+ <=> 3-Sulfopyruvate + NADH + H+ (R07136, EC 1.1.1.337, 1.1.1.37). Catalysed by malate dehydrogenase: Metok_0887; L-2-hydroxycarboxylate dehydrogenase (NAD+): Metok_0546.
(4) 3-Sulfopyruvate => Sulfoacetaldehyde. 3-Sulfopyruvate <=> Sulfoacetaldehyde + CO2 (R05774, EC 4.1.1.79). Catalysed by sulfopyruvate decarboxylase subunit alpha: Metok_0760; sulfopyruvate decarboxylase subunit beta: Metok_0816.
(5) Sulfoacetaldehyde => Coenzyme M. Reaction R09153. No gene is listed for this step.

Acetyl-CoA pathway, CO2 => acetyl-CoA (module M00422, complete in this genome):
(1) CO2 <=> CO. CO + H2O + 2 Oxidized ferredoxin <=> CO2 + 2 Reduced ferredoxin + 2 H+ (R07157, EC 1.2.7.4). Catalysed by anaerobic carbon-monoxide dehydrogenase, CODH/ACS complex subunit alpha: Metok_0747; anaerobic carbon-monoxide dehydrogenase, CODH/ACS complex subunit epsilon: Metok_0746; anaerobic carbon-monoxide dehydrogenase iron sulfur subunit: Metok_0938, Metok_0939.
(2) CO => Acetyl-CoA. Reaction R09096 (Metok_0742, Metok_0743, Metok_0141, Metok_0142), as in step 3 of module M00357. Alternatively: Acetyl-CoA + Tetrahydrosarcinapterin <=> CoA + 5-Methyl-H4SPT + CO (R10219). Catalysed by acetyl-CoA decarbonylase/synthase, CODH/ACS complex subunit beta: Metok_0742, Metok_0743; acetyl-CoA decarbonylase/synthase, CODH/ACS complex subunit delta: Metok_0141; acetyl-CoA decarbonylase/synthase, CODH/ACS complex subunit gamma: Metok_0142.

Methanofuran biosynthesis (module M00935, partly present):
(1) D-Glyceraldehyde 3-phosphate => (5-Formylfuran-3-yl)methyl phosphate. (5-Formylfuran-3-yl)methyl phosphate + Orthophosphate + 2 H2O <=> 2 D-Glyceraldehyde 3-phosphate (R10935, EC 4.2.3.153). Catalysed by (5-formylfuran-3-yl)methyl phosphate synthase: Metok_1018.
(2) (5-Formylfuran-3-yl)methyl phosphate => [5-(Aminomethyl)furan-3-yl]methyl phosphate. Reaction R11038. No gene is listed for this step.
(3) [5-(Aminomethyl)furan-3-yl]methyl phosphate => [5-(Aminomethyl)furan-3-yl]methyl diphosphate. [5-(Aminomethyl)furan-3-yl]methyl phosphate + ATP <=> [5-(Aminomethyl)furan-3-yl]methyl diphosphate + ADP (R11039, EC 2.7.4.31). Catalysed by 5-(aminomethyl)-3-furanmethanol phosphate kinase: Metok_0766.
(4) New starting compound: L-Tyrosine => Tyramine. L-Tyrosine <=> Tyramine + CO2 (R00736, EC 4.1.1.25). Catalysed by tyrosine decarboxylase / aspartate 1-decarboxylase: Metok_0539.
(5) Tyramine => gamma-Glutamyltyramine. ATP + Tyramine + L-Glutamate <=> ADP + Orthophosphate + gamma-Glutamyltyramine (R10902, EC 6.3.4.24). Catalysed by tyramine---L-glutamate ligase: Metok_1374.
(6) [5-(Aminomethyl)furan-3-yl]methyl diphosphate + gamma-Glutamyltyramine => (4-{4-[2-(gamma-L-Glutamylamino)ethyl]phenoxymethyl}furan-2-yl)methanamine. [5-(Aminomethyl)furan-3-yl]methyl diphosphate + gamma-Glutamyltyramine <=> (4-{4-[2-(gamma-L-Glutamylamino)ethyl]phenoxymethyl}furan-2-yl)methanamine + Diphosphate (R11040, EC 2.5.1.131). Catalysed by (4-(4-[2-(gamma-L-glutamylamino)ethyl]phenoxymethyl)furan-2-yl)methanamine synthase: Metok_0884.

Serine biosynthesis, glycerate-3P => serine (module M00020, partly present):
(1) 3-Phospho-D-glycerate => 3-Phosphonooxypyruvate. 3-Phospho-D-glycerate + NAD+ <=> 3-Phosphonooxypyruvate + NADH + H+ (R01513, EC 1.1.1.95). Catalysed by D-3-phosphoglycerate dehydrogenase / 2-oxoglutarate reductase: Metok_1566.
(2) 3-Phosphonooxypyruvate => O-Phospho-L-serine. Reaction R04173. No gene is listed for this step.
(3) O-Phospho-L-serine => L-Serine. O-Phospho-L-serine + H2O <=> L-Serine + Orthophosphate (R00582, EC 3.1.3.3). Catalysed by phosphoserine phosphatase: Metok_1321.

Further reactions:
2-Phospho-D-glycerate <=> Phosphoenolpyruvate. 2-Phospho-D-glycerate <=> Phosphoenolpyruvate + H2O (R00658, EC 4.2.1.11). Catalysed by enolase 1/2/3: Metok_1158.
Oxaloacetate => (S)-Malate. (S)-Malate + NAD+ <=> Oxaloacetate + NADH + H+ (R00342, EC 1.1.1.37). Catalysed by malate dehydrogenase: Metok_0887.
Glycerone phosphate <=> D-Fructose 1,6-bisphosphate. D-Fructose 1,6-bisphosphate <=> Glycerone phosphate + D-Glyceraldehyde 3-phosphate (R01068, EC 4.1.2.13). Catalysed by fructose 1,6-bisphosphate aldolase/phosphatase: Metok_0220; fructose-bisphosphate aldolase / 6-deoxy-5-ketofructose 1-phosphate synthase: Metok_1121; fructose-bisphosphate aldolase / 2-amino-3,7-dideoxy-D-threo-hept-6-ulosonate synthase: Metok_1495.
D-Fructose 1,6-bisphosphate => D-Fructose 6-phosphate. D-Fructose 1,6-bisphosphate + H2O <=> D-Fructose 6-phosphate + Orthophosphate (R00762, EC 3.1.3.11). Catalysed by fructose 1,6-bisphosphate aldolase/phosphatase: Metok_0220.
D-Ribulose 5-phosphate + Formaldehyde <=> D-arabino-Hex-3-ulose 6-phosphate (R05338, EC 4.1.2.43). Catalysed by 3-hexulose-6-phosphate synthase: Metok_0605; bifunctional enzyme Fae/Hps: Metok_1249.
D-arabino-Hex-3-ulose 6-phosphate <=> D-Fructose 6-phosphate (R05339, EC 5.3.1.27). Catalysed by 6-phospho-3-hexuloisomerase: Metok_0734.
2-Phospho-D-glycerate <=> 3-Phospho-D-glycerate (R01518, EC 5.4.2.12). Catalysed by 2,3-bisphosphoglycerate-independent phosphoglycerate mutase: Metok_0267, Metok_1595.
Phosphoenolpyruvate => Enolpyruvoyl-2-diphospho-5'-guanosine. Phosphoenolpyruvate + GTP <=> Enolpyruvoyl-2-diphospho-5'-guanosine + Diphosphate (R12646, EC 2.7.7.105). Catalysed by 2-phospho-L-lactate/phosphoenolpyruvate guanylyltransferase: Metok_0929.
Enolpyruvoyl-2-diphospho-5'-guanosine + 7,8-Didemethyl-8-hydroxy-5-deazariboflavin => Dehydro coenzyme F420-0. Enolpyruvoyl-2-diphospho-5'-guanosine + 7,8-Didemethyl-8-hydroxy-5-deazariboflavin <=> GMP + Dehydro coenzyme F420-0 (R12648, EC 2.7.8.28). Catalysed by LPPG:FO 2-phospho-L-lactate transferase: Metok_0351.
Formate => CO2. Formate + Coenzyme F420 <=> CO2 + Reduced coenzyme F420 (R10797, EC 1.17.98.3). Catalysed by formate dehydrogenase (coenzyme F420) beta subunit: Metok_0189, Metok_1224; formate dehydrogenase (coenzyme F420) alpha subunit: Metok_0188, Metok_1223.
Formylmethanofuran => Formate. Formylmethanofuran + H2O <=> Formate + Methanofuran (R08060, EC 1.2.7.12). Catalysed by formylmethanofuran dehydrogenase subunit A: Metok_0871; formylmethanofuran dehydrogenase subunit B: Metok_0187, Metok_0819, Metok_1177; formylmethanofuran dehydrogenase subunit C: Metok_0872, Metok_1176; formylmethanofuran dehydrogenase subunit D: Metok_0870; 4Fe-4S ferredoxin: Metok_0867; 4Fe-4S ferredoxin: Metok_0868; 4Fe-4S ferredoxin: Metok_0869; formylmethanofuran dehydrogenase subunit E: Metok_1175, Metok_1281.
Links Coenzyme M + 5-Methyl-H4SPT and 2-(Methylthio)ethanesulfonate + Tetrahydrosarcinapterin. 5-Methyl-H4SPT + Coenzyme M + 2 Sodium cation(side 1) <=> Tetrahydrosarcinapterin + 2-(Methylthio)ethanesulfonate + 2 Sodium cation(side 2) (R12291, EC 7.2.1.4). Catalysed by tetrahydromethanopterin S-methyltransferase subunit A: Metok_0951; tetrahydromethanopterin S-methyltransferase subunit B: Metok_0952; tetrahydromethanopterin S-methyltransferase subunit C: Metok_0953; tetrahydromethanopterin S-methyltransferase subunit D: Metok_0954; tetrahydromethanopterin S-methyltransferase subunit E: Metok_0955; tetrahydromethanopterin S-methyltransferase subunit F: Metok_0950; tetrahydromethanopterin S-methyltransferase subunit G: Metok_0949; tetrahydromethanopterin S-methyltransferase subunit H: Metok_0948.
Acetyl-CoA => Pyruvate. 2 Reduced ferredoxin + Acetyl-CoA + CO2 + 2 H+ <=> 2 Oxidized ferredoxin + Pyruvate + CoA (R01196, EC 1.2.7.1). Catalysed by pyruvate ferredoxin oxidoreductase alpha subunit: Metok_0941; pyruvate ferredoxin oxidoreductase beta subunit: Metok_0940; pyruvate ferredoxin oxidoreductase delta subunit: Metok_0942; pyruvate ferredoxin oxidoreductase gamma subunit: Metok_0943.
Pyruvate => Phosphoenolpyruvate. ATP + Pyruvate + H2O <=> AMP + Phosphoenolpyruvate + Orthophosphate (R00199, EC 2.7.9.2). Catalysed by pyruvate, water dikinase: Metok_1096.
Coenzyme F420 => Reduced coenzyme F420. Coenzyme F420 + Hydrogen <=> Reduced coenzyme F420 (R03025, EC 1.12.98.1). Catalysed by coenzyme F420 hydrogenase subunit alpha: Metok_0180, Metok_0896; coenzyme F420 hydrogenase subunit beta: Metok_0177, Metok_0606, Metok_0899; coenzyme F420 hydrogenase subunit delta: Metok_0179, Metok_0445, Metok_0897; coenzyme F420 hydrogenase subunit gamma: Metok_0178, Metok_0898.
Coenzyme F420 => Coenzyme F420-3. ATP + Coenzyme F420 + L-Glutamate <=> ADP + Coenzyme F420-3 + Orthophosphate (R09401, EC 6.3.2.32). Catalysed by gamma-F420-2:alpha-L-glutamate ligase: Metok_0654.
5,6,7,8-Tetrahydromethanopterin + Formaldehyde => 5,10-Methylenetetrahydromethanopterin. 5,6,7,8-Tetrahydromethanopterin + Formaldehyde <=> 5,10-Methylenetetrahydromethanopterin + H2O (R08058, EC 4.2.1.147). Catalysed by bifunctional enzyme Fae/Hps: Metok_1249.
D-Fructose 6-phosphate => D-Fructose 1,6-bisphosphate. ADP + D-Fructose 6-phosphate <=> AMP + D-Fructose 1,6-bisphosphate (R05805, EC 2.7.1.146). Catalysed by ADP-dependent phosphofructokinase/glucokinase: Metok_1190.

Other genes on the map:
Metok_0104: ABC transporter related protein [K00400]
Metok_0237: methyl coenzyme M reductase system, component A2 [K00400]
Metok_0958: methyl-coenzyme M reductase I operon protein C [K03421]
Metok_0959: methyl-coenzyme M reductase operon protein D [K03422]

Compounds on the reference map, across all species:
CO2; Pyruvate; Acetyl-CoA; Acetate; Oxaloacetate; Glycine; Glyoxylate; Formate; L-Serine; Formaldehyde; Phosphoenolpyruvate; L-Tyrosine; D-Fructose 6-phosphate; Tetrahydrofolate; Glycerone phosphate; D-Glyceraldehyde 3-phosphate; Methanol; 5,10-Methylenetetrahydrofolate; (S)-Malate; Hydroxypyruvate; Glycerone; 3-Phospho-D-glycerate; D-Ribulose 5-phosphate; Methylamine; Acetyl phosphate; D-Xylulose 5-phosphate; CO; D-Glycerate; 2-Oxoadipate; D-Fructose 1,6-bisphosphate; Tyramine; Dimethylamine; Trimethylamine; Sulfoacetaldehyde; 2-Phospho-D-glycerate; Methanofuran; Coenzyme F420; Formylmethanofuran; O-Phospho-L-serine; S-Formylglutathione; N-Methyl-L-glutamate; Reduced coenzyme F420; Trimethylamine N-oxide; 5,6,7,8-Tetrahydromethanopterin; 5-Formyl-5,6,7,8-tetrahydromethanopterin; Methane; 3-Phosphonooxypyruvate; Coenzyme M; 2-(Methylthio)ethanesulfonate; 5,10-Methenyltetrahydromethanopterin; L-Malyl-CoA; 5,10-Methylenetetrahydromethanopterin; 5-Methyl-5,6,7,8-tetrahydromethanopterin; Coenzyme B; 5-Amino-6-(1-D-ribitylamino)uracil; Coenzyme M 7-mercaptoheptanoylthreonine-phosphate heterodisulfide; 3-Sulfopyruvate; D-arabino-Hex-3-ulose 6-phosphate; (2R)-O-Phospho-3-sulfolactate; (2R)-3-Sulfolactate; S-(Hydroxymethyl)glutathione; (R)-(Homo)2-citrate; 2-Oxopimelate; 2-Oxosuberate; 7-Oxoheptanoic acid; 7-Mercaptoheptanoic acid; 7-Mercaptoheptanoylthreonine; (-)-threo-Iso(homo)2-citrate; (R)-(Homo)3-citrate; (-)-threo-Iso(homo)3-citrate; 5-Methyl-H4SPT; Tetrahydrosarcinapterin; Coenzyme F420-3; Coenzyme F420-1; Coenzyme F420-0; 7,8-Didemethyl-8-hydroxy-5-deazariboflavin; (2S)-Lactyl-2-diphospho-5'-guanosine; (2S)-2-Phospholactate; cis-(Homo)2-aconitate; cis-(Homo)3-aconitate; gamma-Glutamyltyramine; (5-Formylfuran-3-yl)methyl phosphate; [5-(Aminomethyl)furan-3-yl]methyl phosphate; [5-(Aminomethyl)furan-3-yl]methyl diphosphate; (4-{4-[2-(gamma-L-Glutamylamino)ethyl]phenoxymethyl}furan-2-yl)methanamine; 5-Amino-5-(4-hydroxybenzyl)-6-(D-ribitylimino)-5,6-dihydrouracil; Dehydro coenzyme F420-0; Enolpyruvoyl-2-diphospho-5'-guanosine

Modules complete in this genome:
Coenzyme M biosynthesis (M00358)
Methanogenesis, acetate => methane (M00357)
F420 biosynthesis, archaea (M00378)
Acetyl-CoA pathway, CO2 => acetyl-CoA (M00422)
2-Oxocarboxylic acid chain extension, 2-oxoglutarate => 2-oxoadipate => 2-oxopimelate => 2-oxosuberate (M00608)
Methanogenesis, CO2 => methane (M00567)

Related pathways:
Glycolysis / Gluconeogenesis; Pentose phosphate pathway; Glycine, serine and threonine metabolism; Lysine biosynthesis; Glyoxylate and dicarboxylate metabolism; Other carbon fixation pathways; Riboflavin metabolism; Folate biosynthesis; Nitrogen metabolism; Sulfur metabolism
